Organism: Burkholderia seminalis. Proteins placed by automatic annotation (unreviewed entries).

Member: 3-hydroxyacyl-CoA dehydrogenase (EC 1.1.1.35). Genes: DT99_010125 (A0A8A8CZA7), DT99_014300 (A0A8A8D0J7), DT99_015100 (A0A8A8D115)
  a (3S)-3-hydroxyacyl-CoA + NAD(+) = a 3-oxoacyl-CoA + NADH + H(+) [RHEA:22432]

Pathway: fatty acid beta-oxidation (lipid metabolism) in Burkholderia seminalis.
